Molybdopterin biosynthesis in Nonomuraea maritima

Class: Cofactor biosynthesis. Proteins placed by automatic annotation (unreviewed entries).

Member: molybdopterin molybdotransferase (EC 2.10.1.1). Genes: SAMN05421874_101443 (A0A1G8SV50), SAMN05421874_14813 (A0A1G9RRW4), SAMN05421874_14814 (A0A1G9RRZ7), SAMN05421874_15319 (A0A1G9S857)
  adenylyl-molybdopterin + molybdate = Mo-molybdopterin + AMP + H(+) [RHEA:35047]
Member: GTP 3',8-cyclase (EC 4.1.99.22). Genes: moaA (SAMN05421874_108134, A0A1G9CJX8)
  GTP + AH2 + S-adenosyl-L-methionine = (8S)-3',8-cyclo-7,8-dihydroguanosine 5'-triphosphate + 5'-deoxyadenosine + L-methionine + A + H(+) [RHEA:49576]
Member: cyclic pyranopterin monophosphate synthase (EC 4.6.1.17). Genes: moaC (SAMN05421874_15318, A0A1G9S7Z2)
  (8S)-3',8-cyclo-7,8-dihydroguanosine 5'-triphosphate = cyclic pyranopterin phosphate + diphosphate [RHEA:49580]
Other members. Genes: SAMN05421874_15317 (A0A1G9S7Z4)
